FAD biosynthesis in Deinococcus ficus

Class: Cofactor biosynthesis. Proteins placed by automatic annotation (unreviewed entries).

Sub-pathway: FAD from FMN
Step 1 of 1: FAD synthase (EC 2.7.7.2); riboflavin kinase (EC 2.7.1.26). Genes: DFI_10720 (A0A221SZU5)
  FMN + ATP + H(+) = FAD + diphosphate [RHEA:17237]
  riboflavin + ATP = FMN + ADP + H(+) [RHEA:14357]
